One subsystem of Gut microbiome atlas model msp_1743, a genome-scale metabolic model of unclassified Christensenellaceae-Catabacteriaceae (metagenomic species pangenome msp_1743): 14 reactions.
The model file names no subsystems; reactions are grouped by the subsystem or pathway that their identifiers have in BiGG, VMH, KEGG or MetaCyc, so a group may be only a fragment of its pathway.

reaction | equation | compartment | EC | gene rule | PMID
UDPglucose 4-epimerase | UDP-glucose ⇌ UDP-galactose | cytosol | 5.1.3.2 | - | -
Galactosylglycerol galactohydrolase | H2O + Galactosylglycerol → Glycerol + Galactose | cytosol | 3.2.1.22 | - | -
ATP:D-galactose 1-phosphotransferase | ATP + Galactose → ADP + D-Galactose 1-phosphate | cytosol | 2.7.1.6 | - | -
1-alpha-D-Galactosyl-myo-inositol galactohydrolase | H2O + Galactinol → Galactose + L-Inositol | cytosol | 3.2.1.22 | - | -
Epimelibiose galactohydrolase | H2O + Epimelibiose → Galactose + D-Mannose | cytosol | 3.2.1.22 | - | -
Melibiitol galactohydrolase | H2O + Melibiitol → Galactose + Sorbitol | cytosol | 3.2.1.22 | - | -
a-galactosidase (stachyose) | H2O + Stachyose → Galactose + Melitose | cytosol | 3.2.1.22 | - | -
Raffinose galactohydrolase | H2O + Melitose → Sucrose + Galactose | cytosol | 3.2.1.22 | - | -
alpha-D-Glucoside glucohydrolase | H2O + Sucrose → D-Glucose + D-Fructose | cytosol | 3.2.1.20, 3.2.1.26, 3.2.1.48 | - | -
Raffinose fructohydrolase | H2O + Melitose → D-Fructose + Melibiose | cytosol | 3.2.1.26 | - | -
alpha-D-Glucoside glucohydrolase | H2O + Melibiose → D-Glucose + Galactose | cytosol | 3.2.1.20, 3.2.1.22 | - | -
Stachyose fructohydrolase | H2O + Stachyose → D-Fructose + Manninotriose | cytosol | 3.2.1.26 | - | -
rxn03838 | H2O + Manninotriose → Galactose + Melibiose | cytosol | 3.2.1.22 | - | -
Galactitol-1-phosphate:NAD oxidoreductase | NAD + Galactitol 1-phosphate ⇌ NADH + H+ + D-Tagatose 6-phosphate | cytosol | 1.1.1.251 | - | -

Subsystem: Galactose metabolism